L-lysine degradation via saccharopine pathway in Pseudomonas vranovensis

Class: Amino-acid degradation. Proteins placed by automatic annotation (unreviewed entries).

Sub-pathway: glutaryl-CoA from L-lysine
Step 6 of 6: dihydrolipoyllysine-residue succinyltransferase (EC 2.3.1.61). Genes: BHU25_25415 (A0A423CUJ6)
  N(6)-[(R)-dihydrolipoyl]-L-lysyl-[protein] + succinyl-CoA = N(6)-[(R)-S(8)-succinyldihydrolipoyl]-L-lysyl-[protein] + CoA [RHEA:15213]
